One subsystem of 9913 (GEMsforTrophicLevels), a genome-scale metabolic model of Bos taurus: 8 reactions and 7 genes.

reaction | equation | compartment | EC | gene rule | PMID
HMR_3027 | L-carnitine [cytosol] + malonyl-carnitin [peroxisome] <=> L-carnitine [peroxisome] + malonyl-carnitin [cytosol] | several | - | - | 14598172, 18406340, 6361812, 8132483, 1735445, 1988962, 2351134, 2355017, 7892212
HMR_3028 | CoA + malonyl-carnitin <=> L-carnitine + malonyl-CoA | peroxisome | 2.3.1.21 | CPT1C or CPT1B or CPT1A | 1735445, 1988962, 2355017, 6361812, 7892212
HMR_3029 | L-carnitine [cytosol] + O-acetylcarnitine [peroxisome] <=> L-carnitine [peroxisome] + O-acetylcarnitine [cytosol] | several | - | CRAT | 14598172, 1735445, 18406340, 1988962, 2351134, 2355017, 6361812, 7892212, 8132483
HMR_3030 | CoA + O-acetylcarnitine <=> acetyl-CoA + L-carnitine | peroxisome | 2.3.1.7 | CRAT | 2351134, 12562770, 14598172, 6361812, 8132483
HMR_3033 | L-carnitine [cytosol] + L-octanoylcarnitine [peroxisome] <=> L-carnitine [peroxisome] + L-octanoylcarnitine [cytosol] | several | - | SLC25A20 or SLC25A29 | 14598172, 18406340, 6361812, 8132483, 1735445, 1988962, 2351134, 2355017, 7892212
HMR_3034 | CoA + L-octanoylcarnitine <=> L-carnitine + octanoyl-CoA | peroxisome | 2.3.1.137 | CROT | 1735445, 1988962, 2355017, 6361812, 7892212
HMR_3035 | L-carnitine [cytosol] + O-propanoylcarnitine [peroxisome] <=> L-carnitine [peroxisome] + O-propanoylcarnitine [cytosol] | several | - | SLC25A20 or SLC25A29 | -
HMR_3037 | CoA + O-propanoylcarnitine <=> L-carnitine + propanoyl-CoA | peroxisome | 2.3.1.137 | CRAT | 2351134, 12562770

Genes: CPT1C, CPT1B, CPT1A, CRAT, SLC25A20, SLC25A29, CROT

Subsystem: Carnitine shuttle (peroxisomal)